EMBL GEMs Flavobacterium indicum GPTSA100 9 DSM 17447: Valine, leucine and isoleucine degradation
Organism: Flavobacterium indicum GPTSA100 9 DSM 17447
4 reactions and 2 genes.
The model file names no subsystems; reactions are grouped by the subsystem or pathway that their identifiers have in BiGG, VMH, KEGG or MetaCyc, so a group may be only a fragment of its pathway.

- H2O + 2-Methylprop-2-enoyl-CoA => (S)-3-Hydroxyisobutyryl-CoA in the cytosol. 3-hydroxyacyl-CoA dehydratase (3-hydroxyisobutyryl-CoA) (mitochondria) (EC 4.2.1.17), no gene assigned.
- H2O + Trans-2-Methylbut-2-enoyl-CoA <=> (S)-3-Hydroxy-2-methylbutyryl-CoA in the cytosol. 2 Methylprop 2 enoyl CoA  2 Methylbut 2 enoyl CoA (EC 4.2.1.17), no gene assigned.
- NAD+ + (S)-3-Hydroxy-2-methylbutyryl-CoA <=> H+ + NADH + 2-Methyl-3-acetoacetyl-CoA in the cytosol. 3 hydroxyacyl CoA dehydrogenase  2 Methylacetoacetyl CoA (EC 1.1.1.35), encoded by WP_014387926.1.
- CoA + 2-Methyl-3-acetoacetyl-CoA => Acetyl-CoA + Propanoyl-CoA in the cytosol. 2-Methylacetyl-CoA thiolase (EC 2.3.1.9), encoded by WP_014387925.1.

Genes: WP_014387926.1, WP_014387925.1